Organism: Apibacter adventoris. Proteins placed by automatic annotation (unreviewed entries).

Sub-pathway: 7,8-dihydroneopterin triphosphate from GTP
Step 1 of 1: GTP cyclohydrolase I (EC 3.5.4.16). Genes: folE (C4S77_03885, A0A2S8AET0)
  GTP + H2O = 7,8-dihydroneopterin 3'-triphosphate + formate + H(+) [RHEA:17473]

Pathway: 7,8-dihydroneopterin triphosphate biosynthesis (cofactor biosynthesis) in Apibacter adventoris.
